A KEGG organism pathway
Organism: Kribbella soli (Prokaryotes > Bacteria > Actinomycetota > Kribbella)
Genes are placed on KEGG's reference pathway by orthology. The organism may not use every step.

## Reactions
- GTP => 2,5-Diamino-6-(5-phospho-D-ribosylamino)pyrimidin-4(3H)-one. GTP + 4 H2O <=> Formate + 2,5-Diamino-6-(5-phospho-D-ribosylamino)pyrimidin-4(3H)-one + 2 Orthophosphate (R00425, EC 3.5.4.25). Catalysed by 3,4-dihydroxy 2-butanone 4-phosphate synthase / GTP cyclohydrolase II: OG809_00350.
- 2,5-Diamino-6-(5-phospho-D-ribosylamino)pyrimidin-4(3H)-one => 5-Amino-6-(5'-phosphoribosylamino)uracil. 2,5-Diamino-6-(5-phospho-D-ribosylamino)pyrimidin-4(3H)-one + H2O <=> 5-Amino-6-(5'-phosphoribosylamino)uracil + Ammonia (R03459, EC 3.5.4.26). Catalysed by diaminohydroxyphosphoribosylaminopyrimidine deaminase / 5-amino-6-(5-phosphoribosylamino)uracil reductase: ribD (OG809_00365).
- 5-Amino-6-(5'-phosphoribosylamino)uracil => 5-Amino-6-(5'-phospho-D-ribitylamino)uracil. 5-Amino-6-(5'-phospho-D-ribitylamino)uracil + NADP+ <=> 5-Amino-6-(5'-phosphoribosylamino)uracil + NADPH + H+ (R03458, EC 1.1.1.193). Catalysed by diaminohydroxyphosphoribosylaminopyrimidine deaminase / 5-amino-6-(5-phosphoribosylamino)uracil reductase: ribD.
- D-Ribulose 5-phosphate => L-3,4-Dihydroxybutan-2-one 4-phosphate. D-Ribulose 5-phosphate <=> L-3,4-Dihydroxybutan-2-one 4-phosphate + Formate (R07281, EC 4.1.99.12). Catalysed by 3,4-dihydroxy 2-butanone 4-phosphate synthase / GTP cyclohydrolase II: OG809_00350.
- 5-Amino-6-(1-D-ribitylamino)uracil + L-3,4-Dihydroxybutan-2-one 4-phosphate => 6,7-Dimethyl-8-(D-ribityl)lumazine. 5-Amino-6-(1-D-ribitylamino)uracil + L-3,4-Dihydroxybutan-2-one 4-phosphate <=> 6,7-Dimethyl-8-(D-ribityl)lumazine + 2 H2O + Orthophosphate (R04457, EC 2.5.1.78). Catalysed by 6,7-dimethyl-8-ribityllumazine synthase: ribH (OG809_00345).

This pathway is Riboflavin metabolism - Kribbella soli.
KEGG pathway ksl00740
Class: Metabolism > Metabolism of cofactors and vitamins
